Organism: Manihot esculenta
Source: MapMan bin assignment (MapMan store resource 540)

Genes assigned to this bin (2):
- LOC110610788 (proteasome subunit alpha type-6)
- LOC110614002 (proteasome subunit alpha type-6)

MapMan bin: Protein homeostasis > ubiquitin-proteasome system > 26S proteasome > 20S core particle > alpha-type components > component alpha type-1
Identifier: 19.2.5.1.1.1
Parent bin: Protein homeostasis > ubiquitin-proteasome system > 26S proteasome > 20S core particle > alpha-type components
